Menaquinone biosynthesis in Falsibacillus pallidus

Class: Quinol/quinone metabolism. Proteins placed by automatic annotation (unreviewed entries).

Sub-pathway: menaquinol from 1,4-dihydroxy-2-naphthoate
Step 1 of 2: 1,4-dihydroxy-2-naphthoate polyprenyltransferase (EC 2.5.1.74). Genes: menA (DFR59_103452, A0A370GKT7), menA (DFR59_10219, A0A370GQ67)
  an all-trans-polyprenyl diphosphate + 1,4-dihydroxy-2-naphthoate + H(+) = a 2-demethylmenaquinol + CO2 + diphosphate [RHEA:26478]
Step 2 of 2: demethylmenaquinone methyltransferase (EC 2.1.1.163). Genes: menG (DFR59_10439, A0A370GIH0)
  a 2-demethylmenaquinol + S-adenosyl-L-methionine = a menaquinol + S-adenosyl-L-homocysteine + H(+) [RHEA:42640]

Not placed at a step:
Member: o-succinylbenzoate synthase (EC 4.2.1.113). Genes: menC (DFR59_11483, A0A370GBU6)
  (1R,6R)-6-hydroxy-2-succinyl-cyclohexa-2,4-diene-1-carboxylate = 2-succinylbenzoate + H2O [RHEA:10196]
Member: o-succinylbenzoate--CoA ligase (EC 6.2.1.26). Genes: menE (DFR59_103447, A0A370GQY4)
  2-succinylbenzoate + ATP + CoA = 2-succinylbenzoyl-CoA + AMP + diphosphate [RHEA:17009]
Member: isochorismate synthase (EC 5.4.4.2). Genes: menF (DFR59_103451, A0A370GL34)
  chorismate = isochorismate [RHEA:18985]
Member: 2-succinyl-5-enolpyruvyl-6-hydroxy-3-cyclohexene-1-carboxylic-acid synthase (EC 2.2.1.9). Genes: menD (DFR59_103450, A0A370GM73)
  isochorismate + 2-oxoglutarate + H(+) = 5-enolpyruvoyl-6-hydroxy-2-succinyl-cyclohex-3-ene-1-carboxylate + CO2 [RHEA:25593]
Member: 2-succinyl-6-hydroxy-2,4-cyclohexadiene-1-carboxylate synthase (EC 4.2.99.20). Genes: menH (DFR59_103449, A0A370GKX3)
  5-enolpyruvoyl-6-hydroxy-2-succinyl-cyclohex-3-ene-1-carboxylate = (1R,6R)-6-hydroxy-2-succinyl-cyclohexa-2,4-diene-1-carboxylate + pyruvate [RHEA:25597]
Member: 1,4-dihydroxy-2-naphthoyl-CoA synthase (EC 4.1.3.36). Genes: menB (DFR59_103448, A0A370GPH1)
  2-succinylbenzoyl-CoA + H(+) = 1,4-dihydroxy-2-naphthoyl-CoA + H2O [RHEA:26562]
Other members. Genes: DFR59_103446 (A0A370GKS4)
